Target: Clca2
Organism: Mus musculus (translated from human by orthology)
Evidence: text mining, prediction, high-throughput screens or automatic expansion of pathway diagrams; not curated as such by hand
Identifier: Q8BG22
Protein name: Calcium-activated chloride channel regulator 2

Text-mined or predicted regulation:
Tp53 (Cellular tumor antigen p53) induces transcription of Clca2 [ExTRI; PMID 22990203]
Transcription factors without a cited paper, each regulates transcription of Clca2: Ctcf, Foxa1, Gata2, Stat1 [PAZAR, DoRothEA confidence D]; Ebf1, Ep300, Mef2a, Mef2c, Nfkb1, Zzz3 [ENCODE-distal]